Organism: Dioscorea dumetorum
Source: MapMan bin assignment (PLAZA 5.0)

Genes assigned to this bin (1):
- DDU612G0048

MapMan bin: Phytohormone action > abscisic acid > perception and signalling > receptor activities > plasma membrane-localized receptor (GTG)
Identifier: 11.1.2.1.4
Parent bin: Phytohormone action > abscisic acid > perception and signalling > receptor activities
